DTMP biosynthesis via salvage pathway in Gemmobacter megaterium

Class: Pyrimidine metabolism. Proteins placed by automatic annotation (unreviewed entries).

Sub-pathway: dTMP from thymine
Step 1 of 2: thymidine phosphorylase (EC 2.4.2.4); pyrimidine-nucleoside phosphorylase (EC 2.4.2.2). Genes: deoA (SAMN05421774_102332, A0A1N7M128)
  thymidine + phosphate = 2-deoxy-alpha-D-ribose 1-phosphate + thymine [RHEA:16037]
